One subsystem of EMBL GEMs bacterium A52C2, a genome-scale metabolic model of bacterium A52C2: 19 reactions and 23 genes.
The model file names no subsystems; reactions are grouped by the subsystem or pathway that their identifiers have in BiGG, VMH, KEGG or MetaCyc, so a group may be only a fragment of its pathway.

- D-Erythrose 4-phosphate + H2O + Phosphoenolpyruvate => 2-Dehydro-3-deoxy-D-arabino-heptonate 7-phosphate + Phosphate in the cytosol. 3-deoxy-D-arabino-heptulosonate 7-phosphate synthetase (EC 2.5.1.54), encoded by WP_092495427.1.
- 2-Dehydro-3-deoxy-D-arabino-heptonate 7-phosphate => 3-Dehydroquinate + Phosphate in the cytosol. 3-dehydroquinate synthase (EC 4.2.3.4), encoded by WP_092495594.1.
- 3-Dehydroquinate => 3-Dehydroshikimate + H2O in the cytosol. 3-dehydroquinate dehydratase, irreversible (EC 4.2.1.10), encoded by WP_092498853.1.
- 3-Dehydroshikimate + H+ + NADPH <=> NADP+ + Shikimate in the cytosol. Shikimate dehydrogenase (EC 1.1.1.282), encoded by WP_092496302.1.
- ATP + Shikimate => ADP + H+ + Shikimate 5-phosphate in the cytosol. Shikimate kinase (EC 2.7.1.71), encoded by WP_092495595.1.
- Phosphoenolpyruvate + Shikimate 5-phosphate <=> 5-O-(1-Carboxyvinyl)-3-phosphoshikimate + Phosphate in the cytosol. 3-phosphoshikimate 1-carboxyvinyltransferase (EC 2.5.1.19), encoded by WP_092496451.1.
- 5-O-(1-Carboxyvinyl)-3-phosphoshikimate => Chorismate + Phosphate in the cytosol. Chorismate synthase (EC 4.2.3.5), encoded by WP_092494775.1.
- Chorismate + L-Glutamine => Anthranilate + L-Glutamate + H+ + Pyruvate in the cytosol. Anthranilate synthase (EC 4.1.3.27), encoded by WP_092496785.1 or (WP_092496785.1 and WP_092498763.1).
- Anthranilate + 5-Phospho-alpha-D-ribose 1-diphosphate => Diphosphate + N-(5-Phospho-D-ribosyl)anthranilate in the cytosol. Anthranilate phosphoribosyltransferase (EC 2.4.2.18), encoded by WP_092496785.1 or WP_092496981.1.
- N-(5-Phospho-D-ribosyl)anthranilate => 1-(2-Carboxyphenylamino)-1-deoxy-D-ribulose 5-phosphate in the cytosol. Phosphoribosylanthranilate isomerase (irreversible) (EC 5.3.1.24), encoded by WP_092496205.1.
- 1-(2-Carboxyphenylamino)-1-deoxy-D-ribulose 5-phosphate + H+ => C'-(3-Indolyl)-glycerol 3-phosphate + CO2 + H2O in the cytosol. Indole-3-glycerol-phosphate synthase (EC 4.1.1.48), encoded by WP_092496786.1.
- C'-(3-Indolyl)-glycerol 3-phosphate + L-Serine => Glyceraldehyde 3-phosphate + H2O + L-Tryptophan in the cytosol. Tryptophan synthase (indoleglycerol phosphate) (EC 4.2.1.20), encoded by WP_092496206.1 and WP_092496207.1.
- C'-(3-Indolyl)-glycerol 3-phosphate => Glyceraldehyde 3-phosphate + Indole in the cytosol. Tryptophan synthase (indoleglycerol phosphate) (EC 4.2.1.20), encoded by WP_092496207.1.
- Indole + L-Serine => H2O + L-Tryptophan in the cytosol. Tryptophan synthase (indole) (EC 4.2.1.20), encoded by WP_092496206.1.
- 2-Oxoglutarate + L-Phenylalanine <=> L-Glutamate + Phenylpyruvate in the cytosol. Phenylalanine transaminase (EC 2.6.1.9), encoded by WP_092494990.1 or WP_092495020.1 or WP_092496354.1 or WP_092496508.1 or WP_092496645.1 or WP_092499680.1.
- 2-Oxoglutarate + L-Tyrosine <=> 3-(4-Hydroxyphenyl)pyruvate + L-Glutamate in the cytosol. Tyrosine transaminase (EC 2.6.1.1, 2.6.1.5, 2.6.1.57), encoded by WP_092495020.1 or WP_092496354.1 or WP_092496508.1 or WP_092496645.1 or WP_092499680.1.
- Chorismate => Prephenate in the cytosol. Chorismate mutase (EC 5.4.99.5), encoded by WP_092496509.1.
- NAD+ + Prephenate => 3-(4-Hydroxyphenyl)pyruvate + CO2 + NADH in the cytosol. Prephenate dehydrogenase (EC 1.3.1.12), encoded by WP_092496451.1 or WP_092496507.1.
- H+ + Prephenate => CO2 + H2O + Phenylpyruvate in the cytosol. Prephenate dehydratase (EC 4.2.1.91), encoded by WP_092496509.1 or WP_092496554.1.

Genes: WP_092496785.1, WP_092496981.1, WP_092498763.1, WP_092496509.1, WP_092494775.1, WP_092495427.1, WP_092495594.1, WP_092498853.1, WP_092496786.1, WP_092494990.1, WP_092495020.1, WP_092496354.1, WP_092496508.1, WP_092496645.1, WP_092499680.1, WP_092496451.1, WP_092496507.1, WP_092496554.1, WP_092496205.1, WP_092496302.1, WP_092495595.1, WP_092496206.1, WP_092496207.1

Subsystem: Tyrosine, Tryptophan, and Phenylalanine Metabolism